Pathway: Glyoxylate and dicarboxylate metabolism - Loigolactobacillus coryniformis subsp. torquens
KEGG pathway lcy00630
Organism: Loigolactobacillus coryniformis subsp. torquens (Prokaryotes > Bacteria > Bacilli > Loigolactobacillus)
Derived from the reference map by orthology, which does not show that the pathway is active here.
Class: Metabolism > Carbohydrate metabolism

Reactions
- 2-Phosphoglycolate => Glycolate. 2-Phosphoglycolate + H2O <=> Glycolate + Orthophosphate (R01334, EC 3.1.3.18). Catalysed by phosphoglycolate phosphatase: LC20004_11755.
- Hydrogen peroxide => Oxygen. 2 Hydrogen peroxide <=> Oxygen + 2 H2O (R00009, EC 1.11.1.6). Catalysed by catalase: LC20004_14205.
- Glyoxylate + L-Glutamate => 2-Oxoglutarate + Glycine. Glycine + 2-Oxoglutarate <=> Glyoxylate + L-Glutamate (R00372, EC 2.6.1.-). Catalysed by 2-aminoadipate transaminase: LC20004_01765.
- Glyoxylate => Glycine. L-Alanine + Glyoxylate <=> Pyruvate + Glycine (R00369, EC 2.6.1.-). Catalysed by 2-aminoadipate transaminase: LC20004_01765.
- Glycine => L-Serine. 5,10-Methylenetetrahydrofolate + Glycine + H2O <=> Tetrahydrofolate + L-Serine (R00945, EC 2.1.2.1). Catalysed by glycine hydroxymethyltransferase: glyA (LC20004_06055).
- Hydroxypyruvate => D-Glycerate. D-Glycerate + NAD+ <=> Hydroxypyruvate + NADH + H+ (R01388, EC 1.1.1.29). Catalysed by glycerate dehydrogenase: LC20004_13125.
- Acetyl-CoA + Oxaloacetate <=> Citrate. Citrate + CoA <=> Acetyl-CoA + H2O + Oxaloacetate (R00351, EC 2.3.3.5). Catalysed by 2-methylcitrate synthase: LC20004_12330.
- Citrate <=> cis-Aconitate. Citrate <=> cis-Aconitate + H2O (R01325, EC 4.2.1.3). Catalysed by aconitate hydratase A / 2-methylisocitrate dehydratase: LC20004_12325.
- cis-Aconitate <=> Isocitrate. Isocitrate <=> cis-Aconitate + H2O (R01900, EC 4.2.1.3). Catalysed by aconitate hydratase A / 2-methylisocitrate dehydratase: LC20004_12325.
- Glycolate <=> Glyoxylate. Glycolate + NAD+ <=> Glyoxylate + NADH + H+ (R00717, EC 1.1.1.29). Catalysed by glycerate dehydrogenase: LC20004_13125.
- L-Glutamate => L-Glutamine. ATP + L-Glutamate + Ammonia <=> ADP + Orthophosphate + L-Glutamine (R00253, EC 6.3.1.2). Catalysed by glutamine synthetase: LC20004_08795.
- D-Glycerate => 2-Phospho-D-glycerate. D-Glycerate + ATP <=> 2-Phospho-D-glycerate + ADP (R08572, EC 2.7.1.165). Catalysed by glycerate 2-kinase: LC20004_03980, LC20004_09330.
- 4-Hydroxy-2-oxoglutarate <=> Pyruvate + Glyoxylate (R00470, EC 4.1.3.42). Catalysed by 2-dehydro-3-deoxyphosphogluconate aldolase / (4S)-4-hydroxy-2-oxoglutarate aldolase: LC20004_14625.
